# RNA biosynthesis > RNA polymerase III-dependent transcription > TFIIIc transcription factor complex > component TFC4/Tau131

Organism: Setaria viridis
Source: MapMan bin assignment (PLAZA 5.0)

Genes assigned to this bin (1):
- LOC117860653 (uncharacterized LOC117860653)

Identifier: 15.4.4.4
Parent bin: RNA biosynthesis > RNA polymerase III-dependent transcription > TFIIIc transcription factor complex
